A KEGG organism pathway
Organism: Yamadazyma tenuis (Eukaryotes > Fungi > Ascomycetes > Pichiomycetes)
The steps and any description are KEGG's general ones. This genome's genes are matched to them by orthology.

Genes:
LCB1 (18246630): serine palmitoyltransferase component [K00654; EC 2.3.1.50]
LCB2 (18250022): serine palmitoyltransferase component [K00654; EC 2.3.1.50]
TPD3 (18245784): serine/threonine-protein phosphatase 2A regulatory subunit A [K03456]
CDC55 (18245361): serine/threonine-protein phosphatase 2A regulatory subunit B [K04354]
PPH21 (18250846): protein phosphatase type 2A [K04382; EC 3.1.3.16]
KSR1 (18247423): 3-dehydrosphinganine reductase [K04708; EC 1.1.1.102]
FAT1 (18248902): long-chain fatty acid transporter fat1 [K08745; EC 6.2.1.-]
RTS1 (90982280): serine/threonine-protein phosphatase 2A regulatory subunit B' [K11584]

Name of this pathway: Cornified envelope formation - Yamadazyma tenuis
KEGG pathway cten04382
Class: Organismal Systems > Development and regeneration
